Organism: Gloeomargarita lithophora Alchichica-D10, genome GCF_001870225.1 (Cyanobacteriota); 4 of 7 orthologous groups of one pathway present.

- RidA, Enamine deaminase RidA (COG0251; EC 3.5.99.10): GlitD10_RS03010 (WP_071453591.1, 130 aa), GlitD10_RS04265 (WP_071453796.1, 130 aa)
- NfnB, Malonic semialdehyde reductase (COG0778; EC 1.1.1.298): GlitD10_RS07640 (WP_071454370.1, 219 aa)
- YdfG, 3-hydroxy acid dehydrogenase (COG4221; 1.1.1.298;EC 1.1.1.381): GlitD10_RS00965 (WP_071453228.1, 255 aa), GlitD10_RS09165 (WP_172819655.1, 254 aa), GlitD10_RS12040 (WP_071455135.1, 232 aa)
- RutF, NADH-flavin reductase (COG1853; EC 1.5.1.42): GlitD10_RS08635 (WP_071454547.1, 578 aa), GlitD10_RS09725 (WP_071454741.1, 576 aa)
Not found in this genome: SsuD (COG2141), PncA (COG1335), UraA (COG2233)

Pathway or system: Pyrimidine degradation.
